Acinetobacter pittii WZ-35
==========================

Carbohydrate-active enzymes of this genome, by CAZy family (locus or protein name [GenBank protein]).
Taxonomy ID: 48296
Lineage: cellular organisms; Bacteria; Pseudomonadati; Pseudomonadota; Gammaproteobacteria; Moraxellales; Moraxellaceae; Acinetobacter; Acinetobacter calcoaceticus/baumannii complex
Glycoside Hydrolases (GH) in 21 proteins; GlycosylTransferases (GT) in 23 proteins; Polysaccharide Lyases (PL) in 3 proteins; Carbohydrate Esterases (CE) in 3 proteins; Carbohydrate-Binding Modules (CBM) in 4 proteins

GH3 (1): ABH292_009970 (NagZ) [XFB25654.1]
GH23 (7): ABH292_002960 [XFB27817.1]; ABH292_008425 [XFB28787.1]; ABH292_003075 [XFB27840.1]; ABH292_013460 [XFB26263.1]; ABH292_004870 (SlT) [XFB28158.1]; ABH292_016145 [XFB26765.1]; ABH292_002945 (YfhD) [XFB27814.1]
GH23+CBM50+CBM50+CBM50+CBM50+CBM50+CBM50+CBM50+CBM50 (1): ABH292_012785 (MltD) [XFB26148.1]
GH24 (2): ABH292_018775 [XFB27243.1]; ABH292_001380 [XFB27520.1]
GH25 (1): ABH292_008480 (YegX) [XFB28798.1]
GH103 (2): ABH292_001545 (MltB) [XFB27553.1]; ABH292_007515 [XFB28631.1]
GH108 (5): ABH292_013495 [XFB26270.1]; ABH292_013885 [XFB26342.1]; ABH292_003010 [XFB27827.1]; ABH292_000300 [XFB27317.1]; ABH292_016175 [XFB26771.1]
GHnc (1): ABH292_020050 (fragment) [XFB29431.1]
GT2 (8): ABH292_012200 (PgaC) [XFB26041.1]; ABH292_007840 [XFB28687.1]; ABH292_004440 [XFB28087.1]; ABH292_000575 (PgaC) [XFB27369.1]; ABH292_007845 [XFB28688.1]; ABH292_002280 (IcaA) [XFB27689.1]; ABH292_007795 [XFB28678.1]; ABH292_013975 [XFB26357.1]
GT4 (3): ABH292_009980 [XFB29023.1]; ABH292_009655 (LpsB) [XFB25594.1]; ABH292_004450 [XFB28089.1]
GT19 (1): ABH292_016490 (LpxB) [XFB26828.1]
GT20 (1): ABH292_011530 (OtsA) [XFB25919.1]
GT28 (1): ABH292_006645 (MurG) [XFB28476.1]
GT30 (1): ABH292_006530 (KdtA) [XFB28454.1]
GT51 (3): ABH292_012445 (MtgA) [XFB26086.1]; ABH292_001225 (MrcB) [XFB27491.1]; ABH292_005750 (PonA) [XFB28318.1]
GT119 (2): ABH292_008715 (FtsW) [XFB28845.1]; ABH292_001540 (RodA) [XFB27552.1]
GT122 (1): ABH292_007835 [XFB28686.1]
GTnc (2): ABH292_007790 [XFB28677.1]; ABH292_007830 (fragment) [XFB28685.1]
PL42 (3): ABH292_001390 [XFB27522.1]; ABH292_003020 [XFB27829.1]; ABH292_016165 [XFB26769.1]
CE4 (1): ABH292_006715 (PuuE) [XFB28490.1]
CE4+GH153 (1): ABH292_012195 (PgaB) [XFB26040.1]
CE11 (1): ABH292_006615 (LpxC) [XFB28470.1]
CBM50 (3): ABH292_002015 (NlpD) [XFB27636.1]; ABH292_011615 (LysM) [XFB25936.1]; ABH292_008360 [XFB28780.1]